Pathway: Peroxisome - Pyrenophora tritici-repentis
KEGG pathway ptrr04146
Organism: Pyrenophora tritici-repentis (Eukaryotes > Fungi > Ascomycetes > Dothideomycetes)
Projected from a reference pathway through KEGG orthologs, so not all of it need apply to this organism.
Class: Cellular Processes > Transport and catabolism

Peroxisomes are essential organelles that play a key role in redox signalling and lipid homeostasis. They contribute to many crucial metabolic processes such as fatty acid oxidation, biosynthesis of ether lipids and free radical detoxification. The biogenesis of peroxisomes starts with the early peroxins PEX3, PEX16 and PEX19 and proceeds via several steps. The import of membrane proteins into peroxisomes needs PEX19 for recognition, targeting and insertion via docking at PEX3. Matrix proteins in the cytosol are recognized by peroxisomal targeting signals (PTS) and transported to the docking complex at the peroxisomal membrane. Peroxisomes' deficiencies lead to severe and often fatal inherited peroxisomal disorders (PD). PDs are usually classified in two groups. The first group is disorders of peroxisome biogenesis which include Zellweger syndrome, and the second group is single peroxisomal enzyme deficiencies.

Interactions and regulation (reference wiring, genes placed by orthology)
- PtrM4_032330 is linked to PtrM4_138350 (relation type not given).
- PtrM4_029360 is linked to PtrM4_135070 (relation type not given).
- PtrM4_135070 is linked to PtrM4_149310 (relation type not given).
- PtrM4_137940 is linked to PtrM4_149310 (relation type not given).

Genes
- PtrM4_017720 (6339828): (RefSeq) Icd, Isocitrate dehydrogenase [K00031; EC 1.1.1.42]
- PtrM4_102390 (6344292): (RefSeq) XdhB, Xanthine dehydrogenase, molybdopterin-binding subunit B [K00106; EC 1.17.1.4, 1.17.3.2]
- PtrM4_139770 (6345971): (RefSeq) XdhB, Xanthine dehydrogenase, molybdopterin-binding subunit B [K00106; EC 1.17.1.4, 1.17.3.2]
- PtrM4_089080 (6342574): (RefSeq) CaiA, Acyl-CoA dehydrogenase [K00232; EC 1.3.3.6]
- PtrM4_052680 (6344987): (RefSeq) hypothetical protein [K00232; EC 1.3.3.6]
- PtrM4_089070 (90956217): (RefSeq) CaiA, Acyl-CoA dehydrogenase [K00232; EC 1.3.3.6]
- PtrM4_028160 (6338985): (RefSeq) DadA, Glycine-D-amino acid oxidase (deaminating) [K00273; EC 1.4.3.3]
- PtrM4_115470 (6342873): (RefSeq) DadA, Glycine-D-amino acid oxidase (deaminating) [K00273; EC 1.4.3.3]
- PtrM4_048300 (6344614): (RefSeq) DadA, Glycine-D-amino acid oxidase (deaminating) [K00306; EC 1.5.3.1, 1.5.3.7]
- PtrM4_148030 (6346712): (RefSeq) fructosyl peptide oxidase [K00306; EC 1.5.3.1, 1.5.3.7]
- PtrM4_147990 (6346716): (RefSeq) sarcosine oxidase [K00306; EC 1.5.3.1, 1.5.3.7]
- PtrM4_097310 (6341826): (RefSeq) carnitine acetyl transferase [K00624; EC 2.3.1.7]
- PtrM4_121710 (6343376): (RefSeq) carnitine O-acetyltransferase [K00624; EC 2.3.1.7]
- PtrM4_091230 (6342369): (RefSeq) Serine-pyruvate aminotransferase/archaeal aspartate aminotransferase [K00830; EC 2.6.1.44, 2.6.1.45, 2.6.1.51]
- PtrM4_065640 (6341198): (RefSeq) ERG12, Mevalonate kinase [K00869; EC 2.7.1.36]
- PtrM4_102330 (6344296): (RefSeq) HMGL multi-domain protein [K01640; EC 4.1.3.4]
- PtrM4_131650 (6349194): (RefSeq) CaiB, acyl-CoA transferase-carnitine dehydratase [K01796; EC 5.1.99.4]
- PtrM4_096770 (6341875): (RefSeq) FAA1, Long-chain acyl-CoA synthetase (AMP-forming) [K01897; EC 6.2.1.3]
- PtrM4_072130 (6349507): (RefSeq) FAA1, Long-chain acyl-CoA synthetase (AMP-forming) [K01897; EC 6.2.1.3]
- PtrM4_132980 (6349312): (RefSeq) NUDIX multi-domain protein [K03426; EC 3.6.1.22]
- PtrM4_026690 (6338313): (RefSeq) KatE, Catalase [K03781; EC 1.11.1.6]
- PtrM4_022870 (6338630): (RefSeq) hypothetical protein [K03781; EC 1.11.1.6]
- PtrM4_024680 (6338970): (RefSeq) KatE, Catalase [K03781; EC 1.11.1.6]
- PtrM4_116870 (6342986): (RefSeq) KatE, Catalase [K03781; EC 1.11.1.6]
- PtrM4_041770 (6345478): (RefSeq) KatE, Catalase [K03781; EC 1.11.1.6]
- PtrM4_022880 (90954270): (RefSeq) hypothetical protein [K03781; EC 1.11.1.6]
- PtrM4_020250 (6339271): (RefSeq) SodA, Superoxide dismutase [K04564; EC 1.15.1.1]
- PtrM4_065230 (6341157): (RefSeq) mitochondrial 37S ribosomal protein mS42 [K04564; EC 1.15.1.1]
- PtrM4_045200 (6345167): (RefSeq) SodA, Superoxide dismutase [K04564; EC 1.15.1.1]
- PtrM4_006150 (6338975): (RefSeq) SodC, Cu-Zn superoxide dismutase [K04565; EC 1.15.1.1]
- PtrM4_080400 (6348923): (RefSeq) Pex2-Pex12 multi-domain protein [K06664; EC 2.3.2.27, 2.3.2.36]
- PtrM4_059410 (6340644): (RefSeq) PaaJ, Acetyl-CoA acetyltransferase [K07513; EC 2.3.1.16]
- PtrM4_122260 (6343430): (RefSeq) PaaJ, Acetyl-CoA acetyltransferase [K07513; EC 2.3.1.16]
- PtrM4_139920 (6345955): (RefSeq) PaaJ, Acetyl-CoA acetyltransferase [K07513; EC 2.3.1.16]
- PtrM4_147090 (6346801): (RefSeq) PaaJ, Acetyl-CoA acetyltransferase [K07513; EC 2.3.1.16]
- PtrM4_038700 (6345755): (RefSeq) MhpC, hydrolase or acyltransferase (alpha-beta hydrolase superfamily) [K08726; EC 3.3.2.10, 3.1.3.76]
- PtrM4_090450 (6342446): (RefSeq) PaaJ, Acetyl-CoA acetyltransferase [K08764; EC 2.3.1.176]
- PtrM4_023520 (6338895): (RefSeq) Redoxin multi-domain protein [K11187; EC 1.11.1.24]
- PtrM4_083110 (6348373): (RefSeq) LldD, L-lactate dehydrogenase (FMN-dependent) and related alpha-hydroxy acid dehydrogenase [K11517; EC 1.1.3.15]
- PtrM4_021720 (6339025): (RefSeq) CaiD, Enoyl-CoA hydratase-carnithine racemase [K12663; EC 5.3.3.21]
- PtrM4_128860 (6347911): (RefSeq) FabG, Dehydrogenase with different specificities (related to short-chain alcohol dehydrogenase) [K13237; EC 1.3.1.124]
- PtrM4_044510 (6345221): (RefSeq) CaiD, Enoyl-CoA hydratase-carnithine racemase [K13239; EC 5.3.3.8]
- PtrM4_092570 (6342254): peroxin-16 [K13335]
- PtrM4_017200 (6338502): peroxin-3 [K13336]
- PtrM4_094840 (6342066): peroxin-19 [K13337]
- PtrM4_032330 (6347058): peroxin-1 [K13338; EC 3.6.4.-]
- PtrM4_138350 (6346090): peroxin-6 [K13339; EC 3.6.4.-]
- PtrM4_029360 (6349864): peroxin-7 [K13341]
- PtrM4_135070 (6346393): peroxin-5 [K13342]
- PtrM4_149310 (6346588): peroxin-14 [K13343]
- PtrM4_137940 (6346130): peroxin-13 [K13344]
- PtrM4_037980 (6350400): peroxin-12 [K13345]
- PtrM4_115900 (6342906): protein Mpv17 [K13348]
- PtrM4_136550 (6346262): peroxisomal membrane protein 4 [K13350]
- PtrM4_024520 (6339143): solute carrier family 25 (peroxisomal adenine nucleotide transporter), member 17 [K13354]
- PtrM4_095190 (6342032): solute carrier family 25 (peroxisomal adenine nucleotide transporter), member 17 [K13354]
- PtrM4_047540 (6344544): solute carrier family 25 (peroxisomal adenine nucleotide transporter), member 17 [K13354]
- PtrM4_115620 (6342889): (RefSeq) ABC-type uncharacterized transport system, permease and ATPase component [K15628; EC 7.6.2.4]
- PtrM4_105900 (6344078): (RefSeq) ABC-type uncharacterized transport system, permease and ATPase component [K15628; EC 7.6.2.4]
